AMP biosynthesis via salvage pathway in Buttiauxella brennerae ATCC 51605

Class: Purine metabolism. Proteins placed by automatic annotation (unreviewed entries).

Sub-pathway: AMP from ADP
Step 1 of 1: adenylate kinase (EC 2.7.4.3). Genes: adk (M975_0428, A0A1B7IVD0)
  AMP + ATP = 2 ADP [RHEA:12973]

Sub-pathway: AMP from adenine
Step 1 of 1: adenine phosphoribosyltransferase (EC 2.4.2.7). Genes: apt (M975_0420, A0A1B7IVE4)
  AMP + diphosphate = 5-phospho-alpha-D-ribose 1-diphosphate + adenine [RHEA:16609]
